Bacterial secretion system - Candidatus Palibaumannia cicadellinicola B-GSS
KEGG pathway bcig03070
Organism: Candidatus Palibaumannia cicadellinicola B-GSS (Prokaryotes > Bacteria > other Gammaproteobacteria > Palibaumannia)
Genes are placed on KEGG's reference pathway by orthology. The organism may not use every step.
Class: Environmental Information Processing > Membrane transport

Gram-negative bacteria secrete a wide range of proteins whose functions include biogenesis of organelles, such as pilli and flagella, nutrient acquisition, virulence, and efflux of drugs and other toxins. Six distinct secretion systems have been shown to mediate protein export through the inner and outer membranes of Gram-negative bacteria. These pathways are highly conserved throughout the Gram-negative bacterial species. In Gram-positive bacteria, secreted proteins are commonly translocated across the single membrane by the Sec pathway or the two-arginine (Tat) pathway.

## Genes
* secD (AB162_544): Protein-export membrane protein [K03072]
* secF (AB162_545): Protein-export membrane protein [K03074]
* secE (AB162_442): Preprotein translocase subunit SecE [K03073]
* secG (AB162_581): Preprotein translocase subunit SecG [K03075]
* secY (AB162_294): Preprotein translocase secY subunit [K03076]
* yajC (AB162_543): Preprotein translocase subunit [K03210]
* yidC (AB162_115): Inner membrane protein translocase component YidC, long form [K03217]
* secA (AB162_460): Protein export cytoplasm protein SecA ATPase RNA helicase [K03070; EC 7.4.2.8]
* ftsY (AB162_041): Signal recognition particle receptor protein FtsY (alpha subunit) [K03110]
* ffh (AB162_175): Signal recognition particle, subunit Ffh SRP54 [K03106; EC 3.6.5.4]
